Pathway: Sulfur metabolism - Clostridium cadaveris
KEGG pathway ccaa00920
Organism: Clostridium cadaveris (Prokaryotes > Bacteria > Clostridia > Clostridium)
Projected from a reference pathway through KEGG orthologs, so not all of it need apply to this organism.
Class: Metabolism > Energy metabolism

[Reactions]
* Sulfite <=> Hydrogen sulfide. Hydrogen sulfide + 3 NADP+ + 3 H2O <=> Sulfite + 3 NADPH + 3 H+ (R00858, EC 1.8.1.2). Catalysed by anaerobic sulfite reductase subunit C: asrC (KQH81_01975); anaerobic sulfite reductase subunit A: asrA (KQH81_01985); anaerobic sulfite reductase subunit B: asrB (KQH81_01980).
* 3'-Phosphoadenylyl sulfate => Adenylyl sulfate. 3'-Phosphoadenylyl sulfate + H2O <=> Adenylyl sulfate + Orthophosphate (R00508, EC 3.1.3.7). Catalysed by bifunctional oligoribonuclease and PAP phosphatase NrnA: KQH81_08180.
* Sulfite <=> Hydrogen sulfide. Sulfite + 3 NADH + 3 H+ <=> Hydrogen sulfide + 3 NAD+ + 3 H2O (R10146). Catalysed by anaerobic sulfite reductase subunit C: asrC; anaerobic sulfite reductase subunit A: asrA; anaerobic sulfite reductase subunit B: asrB.

[Other genes on the map]
* KQH81_00430: ABC transporter substrate-binding protein [K15553]
* KQH81_00425: ABC transporter permease [K15554]
* KQH81_00420: ABC transporter ATP-binding protein [K15555; EC 7.6.2.14]

[Modules complete in this genome]
* Cysteine biosynthesis, serine => cysteine (M00021)
* Sulfur reduction, sulfur => sulfide (M00986)
